# Coenzyme metabolism > FMN/FAD biosynthesis > FMN hydrolase

Organism: Helianthus annuus
Source: MapMan bin assignment (PLAZA 5.0)

Genes assigned to this bin (1):
- HanXRQChr11g0323941

Identifier: 7.10.10
Parent bin: Coenzyme metabolism > FMN/FAD biosynthesis
